Peptidyl-diphthamide biosynthesis in Methanocella arvoryzae MRE50

Class: Protein modification. Proteins placed by automatic annotation (unreviewed entries).

Member: 2-(3-amino-3-carboxypropyl)histidine synthase (EC 2.5.1.108). Genes: dph2 (RRC214, Q0W0Y4)
  L-histidyl-[translation elongation factor 2] + S-adenosyl-L-methionine = 2-[(3S)-amino-3-carboxypropyl]-L-histidyl-[translation elongation factor 2] + S-methyl-5'-thioadenosine + H(+) [RHEA:36783]
